Pyrimidine metabolism - Actinacidiphila glaucinigra
KEGG pathway agla00240
Organism: Actinacidiphila glaucinigra (Prokaryotes > Bacteria > Actinomycetota > Actinacidiphila)
The steps and any description are KEGG's general ones. This genome's genes are matched to them by orthology.
Class: Metabolism > Nucleotide metabolism

## Pyrimidine deoxyribonucleotide biosynthesis, UDP => dTTP (module M00938, complete in this genome)
(1) UDP => dUDP. dUDP + Thioredoxin disulfide + H2O <=> Thioredoxin + UDP (R02018, EC 1.17.4.1). Catalysed by ribonucleoside-diphosphate reductase alpha chain: OIE69_12645, OIE69_15450; ribonucleoside-diphosphate reductase beta chain: OIE69_15455, OIE69_26260.
(2) dUDP <=> dUTP. ATP + dUDP <=> ADP + dUTP (R02331, EC 2.7.4.6). Catalysed by nucleoside-diphosphate kinase: ndk (OIE69_26060).
(3) dUTP => dUMP. dUTP + H2O <=> dUMP + Diphosphate (R02100, EC 3.6.1.23). Catalysed by dUTP diphosphatase: dut (OIE69_12285).
(4) dUMP => dTMP. 5,10-Methylenetetrahydrofolate + dUMP + NADPH + H+ <=> Tetrahydrofolate + dTMP + NADP+ (R06613, EC 2.1.1.148). Catalysed by thymidylate synthase (FAD): thyX (OIE69_13045).
(5) dTMP => dTDP. ATP + dTMP <=> ADP + dTDP (R02094, EC 2.7.4.9). Catalysed by dTMP kinase: tmk (OIE69_19505), OIE69_42460.
(6) dTDP <=> dTTP. ATP + dTDP <=> ADP + dTTP (R02093, EC 2.7.4.6). Catalysed by nucleoside-diphosphate kinase: ndk.

## Pyrimidine ribonucleotide biosynthesis, UMP => UDP/UTP,CDP/CTP (module M00052, complete in this genome)
(1) UMP <=> UDP. ATP + UMP <=> ADP + UDP (R00158, EC 2.7.4.22). Catalysed by uridylate kinase: pyrH (OIE69_13510).
(2) UDP <=> UTP. ATP + UDP <=> ADP + UTP (R00156, EC 2.7.4.6). Catalysed by nucleoside-diphosphate kinase: ndk.
(3) UTP => CTP. ATP + UTP + Ammonia <=> ADP + Orthophosphate + CTP (R00571, EC 6.3.4.2). Catalysed by CTP synthase: OIE69_30430. Alternatively: ATP + UTP + L-Glutamine + H2O <=> ADP + Orthophosphate + CTP + L-Glutamate (R00573, EC 6.3.4.2). Catalysed by CTP synthase: OIE69_30430.
(4) CTP <=> CDP. ATP + CDP <=> ADP + CTP (R00570, EC 2.7.4.6). Catalysed by nucleoside-diphosphate kinase: ndk.

## Deoxyribonucleotide biosynthesis, ADP/GDP/CDP/UDP => dATP/dGTP/dCTP/dUTP (module M00053, complete in this genome)
(1) ADP => dADP. dADP + Thioredoxin disulfide + H2O <=> Thioredoxin + ADP (R02017, EC 1.17.4.1). Catalysed by ribonucleoside-diphosphate reductase alpha chain: OIE69_12645, OIE69_15450; ribonucleoside-diphosphate reductase beta chain: OIE69_15455, OIE69_26260.
(2) dADP => dATP. ATP + dADP <=> ADP + dATP (R01137, EC 2.7.4.6). Catalysed by nucleoside-diphosphate kinase: ndk.
(3) New starting compound: GDP => dGDP. dGDP + Thioredoxin disulfide + H2O <=> GDP + Thioredoxin (R02019, EC 1.17.4.1). Catalysed by ribonucleoside-diphosphate reductase alpha chain: OIE69_12645, OIE69_15450; ribonucleoside-diphosphate reductase beta chain: OIE69_15455, OIE69_26260.
(4) dGDP => dGTP. ATP + dGDP <=> ADP + dGTP (R01857, EC 2.7.4.6). Catalysed by nucleoside-diphosphate kinase: ndk.
(5) New starting compound: CDP => dCDP. dCDP + Thioredoxin disulfide + H2O <=> Thioredoxin + CDP (R02024, EC 1.17.4.1). Catalysed by ribonucleoside-diphosphate reductase alpha chain: OIE69_12645, OIE69_15450; ribonucleoside-diphosphate reductase beta chain: OIE69_15455, OIE69_26260.
(6) dCDP <=> dCTP. ATP + dCDP <=> ADP + dCTP (R02326, EC 2.7.4.6). Catalysed by nucleoside-diphosphate kinase: ndk.
(7) New starting compound: UDP => dUDP. Reaction R02018 (OIE69_12645, OIE69_15450, OIE69_15455, OIE69_26260), as in step 1 of module M00938.
(8) dUDP <=> dUTP. Reaction R02331 (ndk), as in step 2 of module M00938.

## De novo pyrimidine biosynthesis, glutamine (+ PRPP) => UMP (module M00051, partly present)
(1) L-Glutamine => Carbamoyl phosphate. 2 ATP + L-Glutamine + HCO3- + H2O <=> 2 ADP + Orthophosphate + L-Glutamate + Carbamoyl phosphate (R00575, EC 6.3.5.5). Catalysed by carbamoyl-phosphate synthase large subunit: carB (OIE69_32235); carbamoyl-phosphate synthase small subunit: carA (OIE69_32230).
(2) Carbamoyl phosphate => N-Carbamoyl-L-aspartate. Carbamoyl phosphate + L-Aspartate <=> Orthophosphate + N-Carbamoyl-L-aspartate (R01397, EC 2.1.3.2). Catalysed by aspartate carbamoyltransferase catalytic subunit: OIE69_32215.
(3) N-Carbamoyl-L-aspartate <=> (S)-Dihydroorotate. (S)-Dihydroorotate + H2O <=> N-Carbamoyl-L-aspartate (R01993, EC 3.5.2.3). Catalysed by dihydroorotase: OIE69_32220.
(4) (S)-Dihydroorotate <=> Orotate. (S)-Dihydroorotate + Quinone <=> Orotate + Hydroquinone (R01868, EC 1.3.5.2). Catalysed by dihydroorotate dehydrogenase: OIE69_32240.
(5) Orotate + 5-Phospho-alpha-D-ribose 1-diphosphate <=> Orotidine 5'-phosphate. Orotidine 5'-phosphate + Diphosphate <=> Orotate + 5-Phospho-alpha-D-ribose 1-diphosphate (R01870, EC 2.4.2.10). Catalysed by orotate phosphoribosyltransferase: pyrE (OIE69_21715).
(6) Orotidine 5'-phosphate => UMP. Orotidine 5'-phosphate <=> UMP + CO2 (R00965, EC 4.1.1.23). Catalysed by orotidine-5'-phosphate decarboxylase: pyrF (OIE69_32245).

## Pyrimidine degradation, uracil => beta-alanine, thymine => 3-aminoisobutanoate (module M00046, partly present)
(1) Uracil <=> 5,6-Dihydrouracil. Reaction R00978 or R00977. No gene is listed for this step.
(2) 5,6-Dihydrouracil <=> 3-Ureidopropionate. 5,6-Dihydrouracil + H2O <=> 3-Ureidopropionate (R02269, EC 3.5.2.2). Catalysed by dihydropyrimidinase: hydA (OIE69_10840), hydA (OIE69_32775).
(3) 3-Ureidopropionate => beta-Alanine. 3-Ureidopropionate + H2O <=> beta-Alanine + CO2 + Ammonia (R00905, EC 3.5.1.6). Catalysed by beta-ureidopropionase: OIE69_10865, OIE69_32770; beta-ureidopropionase / N-carbamoyl-L-amino-acid hydrolase: OIE69_24195, OIE69_43750.
(4) New starting compound: Thymine <=> (R)-5,6-Dihydrothymine. Reaction R01415 or R11026. No gene is listed for this step.
(5) (R)-5,6-Dihydrothymine <=> (R)-3-Ureidoisobutyrate. (R)-5,6-Dihydrothymine + H2O <=> (R)-3-Ureidoisobutyrate (R03055, EC 3.5.2.2). Catalysed by dihydropyrimidinase: hydA.
(6) (R)-3-Ureidoisobutyrate => (R)-3-Amino-2-methylpropanoate. (R)-3-Ureidoisobutyrate + H2O <=> (R)-3-Amino-2-methylpropanoate + CO2 + Ammonia (R04666, EC 3.5.1.6). Catalysed by beta-ureidopropionase: OIE69_10865, OIE69_32770; beta-ureidopropionase / N-carbamoyl-L-amino-acid hydrolase: OIE69_24195, OIE69_43750.

## Further reactions
- (Z)-3-Ureidoacrylate peracid => (Z)-3-Peroxyaminoacrylate. (Z)-3-Ureidoacrylate peracid + H2O <=> (Z)-3-Peroxyaminoacrylate + Carbamate (R09947, EC 3.5.1.110). Catalysed by ureidoacrylate peracid hydrolase: OIE69_02240.
- 3-Oxopropanoate => 3-Hydroxypropanoate. 3-Hydroxypropanoate + NADP+ <=> 3-Oxopropanoate + NADPH + H+ (R09289, EC 1.1.1.-). Catalysed by 3-hydroxypropanoate dehydrogenase: OIE69_16285, OIE69_40285.
- Uracil => UMP. UMP + Diphosphate <=> Uracil + 5-Phospho-alpha-D-ribose 1-diphosphate (R00966, EC 2.4.2.9). Catalysed by uracil phosphoribosyltransferase: upp (OIE69_19990); pyrimidine operon attenuation protein / uracil phosphoribosyltransferase: pyrR (OIE69_32210).
- UMP => Uridine. UMP + H2O <=> Uridine + Orthophosphate (R00963, EC 3.1.3.5). Catalysed by 5'-nucleotidase: OIE69_19315; 5'-nucleotidase: OIE69_25050.
- Uridine => UMP. ATP + Uridine <=> ADP + UMP (R00964, EC 2.7.1.48). Catalysed by uridine kinase: OIE69_28700.
- Uracil <=> Pseudouridine 5'-phosphate. Uracil + D-Ribose 5-phosphate <=> Pseudouridine 5'-phosphate + H2O (R01055, EC 4.2.1.70). Catalysed by pseudouridylate synthase: OIE69_34175.
- Uridine => UMP. UTP + Uridine <=> UDP + UMP (R00967). Catalysed by uridine kinase: OIE69_28700.
- Uridine => UMP. GTP + Uridine <=> GDP + UMP (R00968, EC 2.7.1.48). Catalysed by uridine kinase: OIE69_28700.
- Uridine => UMP. ITP + Uridine <=> IDP + UMP (R00970). Catalysed by uridine kinase: OIE69_28700.
- Uridine <=> Uracil. Uridine + Orthophosphate <=> Uracil + alpha-D-Ribose 1-phosphate (R01876, EC 2.4.2.3). Catalysed by uridine phosphorylase: OIE69_31180.
- Uridine => UMP. dGTP + Uridine <=> dGDP + UMP (R01880). Catalysed by uridine kinase: OIE69_28700.
- Uridine => UMP. dTTP + Uridine <=> dTDP + UMP (R02097). Catalysed by uridine kinase: OIE69_28700.
- Uridine => UMP. dCTP + Uridine <=> dCDP + UMP (R02327). Catalysed by uridine kinase: OIE69_28700.
- Uridine => UMP. dUTP + Uridine <=> dUDP + UMP (R02332). Catalysed by uridine kinase: OIE69_28700.
- dUMP => dUDP. ATP + dUMP <=> ADP + dUDP (R02098, EC 2.7.4.9). Catalysed by dTMP kinase: tmk, OIE69_42460.
- dUMP => Deoxyuridine. dUMP + H2O <=> Deoxyuridine + Orthophosphate (R02102, EC 3.1.3.5). Catalysed by 5'-nucleotidase: OIE69_19315; 5'-nucleotidase: OIE69_25050.
- Deoxyuridine => dUMP. ATP + Deoxyuridine <=> ADP + dUMP (R02099, EC 2.7.1.21). Catalysed by thymidine kinase: OIE69_12365.
- Deoxyuridine <=> Uracil. Deoxyuridine + Orthophosphate <=> Uracil + 2-Deoxy-D-ribose 1-phosphate (R02484, EC 2.4.2.3, 2.4.2.4). Catalysed by uridine phosphorylase: OIE69_31180; thymidine phosphorylase: OIE69_16870.
- dTMP => Thymidine. dTMP + H2O <=> Thymidine + Orthophosphate (R01569, EC 3.1.3.5). Catalysed by 5'-nucleotidase: OIE69_19315; 5'-nucleotidase: OIE69_25050.
- Thymidine => dTMP. ATP + Thymidine <=> ADP + dTMP (R01567, EC 2.7.1.21). Catalysed by thymidine kinase: OIE69_12365.
- Thymidine <=> Thymine + 2-Deoxy-D-ribose 1-phosphate. Thymidine + Orthophosphate <=> Thymine + 2-Deoxy-D-ribose 1-phosphate (R01570, EC 2.4.2.4). Catalysed by thymidine phosphorylase: OIE69_16870.
- dTTP => dTMP. dTTP + H2O <=> dTMP + Diphosphate (R11323, EC 3.6.1.-). Catalysed by nucleoside triphosphate pyrophosphatase: OIE69_16735.
- Ureidoacrylate => Aminoacrylate + Carbamate. Ureidoacrylate + H2O <=> Aminoacrylate + Carbamate (R09980, EC 3.5.1.110). Catalysed by ureidoacrylate peracid hydrolase: OIE69_02240.
- UTP => UMP. UTP + H2O <=> UMP + Diphosphate (R00662, EC 3.6.1.-). Catalysed by nucleoside triphosphate pyrophosphatase: OIE69_16735.
- CTP => CMP. CTP + H2O <=> CMP + Diphosphate (R00515, EC 3.6.1.-). Catalysed by nucleoside triphosphate pyrophosphatase: OIE69_16735.
- Cytosine => Uracil. Cytosine + H2O <=> Uracil + Ammonia (R00974, EC 3.5.4.1). Catalysed by cytosine/creatinine deaminase: OIE69_17875; cytosine/creatinine deaminase: OIE69_18300.
- Cytidine => CMP. ATP + Cytidine <=> ADP + CMP (R00513, EC 2.7.1.48). Catalysed by uridine kinase: OIE69_28700.
- CMP => Cytidine. CMP + H2O <=> Cytidine + Orthophosphate (R00511, EC 3.1.3.5). Catalysed by 5'-nucleotidase: OIE69_19315; 5'-nucleotidase: OIE69_25050.
- Cytidine => CMP. UTP + Cytidine <=> UDP + CMP (R00516). Catalysed by uridine kinase: OIE69_28700.
- CMP <=> CDP. ATP + CMP <=> ADP + CDP (R00512, EC 2.7.4.25). Catalysed by CMP/dCMP kinase: OIE69_11695, cmk (OIE69_30520).
- dCMP => Deoxycytidine. dCMP + H2O <=> Deoxycytidine + Orthophosphate (R01664, EC 3.1.3.5). Catalysed by 5'-nucleotidase: OIE69_19315; 5'-nucleotidase: OIE69_25050.
- dCMP <=> dCDP. ATP + dCMP <=> ADP + dCDP (R01665, EC 2.7.4.25). Catalysed by CMP/dCMP kinase: OIE69_11695, cmk.
- 2'-Deoxy-5-hydroxymethylcytidine-5'-diphosphate => 2'-Deoxy-5-hydroxymethylcytidine-5'-triphosphate. 2'-Deoxy-5-hydroxymethylcytidine-5'-diphosphate + ATP <=> 2'-Deoxy-5-hydroxymethylcytidine-5'-triphosphate + ADP (R00139, EC 2.7.4.6). Catalysed by nucleoside-diphosphate kinase: ndk.
- Deoxycytidine => Deoxyuridine. Deoxycytidine + H2O <=> Deoxyuridine + Ammonia (R02485, EC 3.5.4.5). Catalysed by cytidine deaminase: OIE69_04545, OIE69_16875, OIE69_28105.
- dCTP => dUTP. dCTP + H2O <=> dUTP + Ammonia (R02325, EC 3.5.4.13). Catalysed by dCTP deaminase: dcd (OIE69_21565).
- Cytidine => CMP. GTP + Cytidine <=> GDP + CMP (R00517, EC 2.7.1.48). Catalysed by uridine kinase: OIE69_28700.
- Cytidine => CMP. dATP + Cytidine <=> dADP + CMP (R01548). Catalysed by uridine kinase: OIE69_28700.
- Cytidine => Uridine. Cytidine + H2O <=> Uridine + Ammonia (R01878, EC 3.5.4.5). Catalysed by cytidine deaminase: OIE69_04545, OIE69_16875, OIE69_28105.
- Cytidine => CMP. dGTP + Cytidine <=> dGDP + CMP (R02091). Catalysed by uridine kinase: OIE69_28700.
- Cytidine => CMP. dCTP + Cytidine <=> dCDP + CMP (R02371). Catalysed by uridine kinase: OIE69_28700.
- Cytidine => CMP. dUTP + Cytidine <=> dUDP + CMP (R02372). Catalysed by uridine kinase: OIE69_28700.
- 5-Methylcytosine => Thymine. 5-Methylcytosine + H2O <=> Thymine + Ammonia (R01411, EC 3.5.4.1). Catalysed by cytosine/creatinine deaminase: OIE69_17875; cytosine/creatinine deaminase: OIE69_18300.
- 2',3'-Cyclic UMP => 3'-UMP. 2',3'-Cyclic UMP + H2O <=> 3'-UMP (R03538, EC 3.1.4.16). Catalysed by 2',3'-cyclic-nucleotide 2'-phosphodiesterase / 3'-nucleotidase: OIE69_29360.
- 3'-UMP => Uridine. 3'-UMP + H2O <=> Uridine + Orthophosphate (R01877, EC 3.1.3.6). Catalysed by 2',3'-cyclic-nucleotide 2'-phosphodiesterase / 3'-nucleotidase: OIE69_29360.
- 2',3'-Cyclic CMP => 3'-CMP. 2',3'-Cyclic CMP + H2O <=> 3'-CMP (R03929, EC 3.1.4.16). Catalysed by 2',3'-cyclic-nucleotide 2'-phosphodiesterase / 3'-nucleotidase: OIE69_29360.
- 3'-CMP => Cytidine. 3'-CMP + H2O <=> Cytidine + Orthophosphate (R02370, EC 3.1.3.6). Catalysed by 2',3'-cyclic-nucleotide 2'-phosphodiesterase / 3'-nucleotidase: OIE69_29360.

## Modules complete in this genome
- Pyrimidine ribonucleotide biosynthesis, UMP => UDP/UTP,CDP/CTP (M00052)
- Deoxyribonucleotide biosynthesis, ADP/GDP/CDP/UDP => dATP/dGTP/dCTP/dUTP (M00053)
- Pyrimidine deoxyribonucleotide biosynthesis, UDP => dTTP (M00938)
